Translation factors in Gloeomargarita lithophora Alchichica-D10

Genome GCF_001870225.1 (Cyanobacteriota); 11 of 21 orthologous groups present.

- TufA, Translation elongation factor EF-Tu, a GTPase (COG0050): GlitD10_RS06075 (WP_071454104.1, 409 aa)
- Pth, Peptidyl-tRNA hydrolase (COG0193; EC 3.1.1.29): GlitD10_RS08985 (WP_172819654.1, 189 aa)
  an N-acyl-L-alpha-aminoacyl-tRNA + H2O = an N-acyl-L-amino acid + a tRNA + H(+)
- PrfA, Protein chain release factor RF1 (COG0216): GlitD10_RS11365 (WP_071455020.1, 366 aa)
- Efp, Translation elongation factor P (EF-P)/translation initiation factor 5A (eIF-5A) (COG0231): GlitD10_RS00575 (WP_071453162.1, 185 aa)
- InfC, Translation initiation factor IF-3 (COG0290): GlitD10_RS14525 (WP_071455564.1, 180 aa)
- InfA, Translation initiation factor IF-1 (COG0361): GlitD10_RS10395 (WP_071454856.1, 74 aa)
- FusA, Translation elongation factor EF-G, a GTPase (COG0480): GlitD10_RS06080 (WP_071454105.1, 705 aa)
- InfB, Translation initiation factor IF-2, a GTPase (COG0532): GlitD10_RS07590 (WP_071454361.1, 907 aa)
- PrfB, Protein chain release factor PrfB (COG1186): GlitD10_RS10685 (WP_084111703.1, 355 aa)
- eRF1, Peptide chain release factor 1 (eRF1) (COG1503): GlitD10_RS06740 (WP_071455768.1, 357 aa)
- PrfC, Peptide chain release factor RF-3 (COG4108): GlitD10_RS06780 (WP_071454224.1, 536 aa)
Not found in this genome: SUI1 (COG0023), Tsf (COG0264), SUI2 (COG1093), GCD2 (COG1184), GCD7 (COG1601), TIF6 (COG1976), EFB1 (COG2092), SelB (COG3276), TEF1 (COG5256), GCD11 (COG5257)
